MapMan bin: Protein homeostasis > ubiquitin-proteasome system > ubiquitin-fold protein deconjugation > RUB deconjugation > COP9 signalosome complex > component CSN5
Species: Sorghum bicolor
Database: MapMan bin assignment (PLAZA 5.0)
Identifier: 19.2.3.3.1.5
Parent bin: Protein homeostasis > ubiquitin-proteasome system > ubiquitin-fold protein deconjugation > RUB deconjugation > COP9 signalosome complex

Genes assigned to this bin (1):
- LOC110436531 (COP9 signalosome complex subunit 5a-like)
